Organism: Sphingobium chungbukense. Proteins placed by automatic annotation (unreviewed entries).

Sub-pathway: GMP from XMP (L-Gln route)
Step 1 of 1: GMP synthase (glutamine-hydrolyzing) (EC 6.3.5.2). Genes: guaA (YP76_00830, A0A0M3ATR8)
  XMP + L-glutamine + ATP + H2O = GMP + L-glutamate + AMP + diphosphate + 2 H(+) [RHEA:11680]

Pathway: GMP biosynthesis (purine metabolism) in Sphingobium chungbukense.
